# Glycolysis / Gluconeogenesis - Psilocybe cubensis (magic mushroom)
KEGG pathway pcub00010
Organism: Psilocybe cubensis (magic mushroom) (Eukaryotes > Fungi > Basidiomycetes > Agaricomycetes)
The steps and any description are KEGG's general ones. This genome's genes are matched to them by orthology.
Only part of this genome's gene assignments is listed here.
Class: Metabolism > Carbohydrate metabolism

[Glycolysis (Embden-Meyerhof pathway), glucose => pyruvate (module M00001, complete in this genome)]
1) alpha-D-Glucose => alpha-D-Glucose 6-phosphate. ATP + alpha-D-Glucose <=> ADP + alpha-D-Glucose 6-phosphate (R01786, EC 2.7.1.1). Catalysed by hexokinase: JR316_0004984, JR316_0012877.
2) alpha-D-Glucose 6-phosphate <=> D-Fructose 6-phosphate (R13199, EC 5.3.1.9). Catalysed by glucose-6-phosphate isomerase: JR316_0010256.
3) D-Fructose 6-phosphate => D-Fructose 1,6-bisphosphate. ATP + D-Fructose 6-phosphate <=> ADP + D-Fructose 1,6-bisphosphate (R00756, EC 2.7.1.11). Catalysed by 6-phosphofructokinase 1: JR316_0005938.
4) D-Fructose 1,6-bisphosphate <=> Glycerone phosphate + D-Glyceraldehyde 3-phosphate (R01068, EC 4.1.2.13). Catalysed by fructose-bisphosphate aldolase, class II: JR316_0005274, JR316_0012365.
5) Glycerone phosphate <=> D-Glyceraldehyde 3-phosphate. D-Glyceraldehyde 3-phosphate <=> Glycerone phosphate (R01015, EC 5.3.1.1). Catalysed by triosephosphate isomerase (TIM): JR316_0011741.
6) D-Glyceraldehyde 3-phosphate <=> 3-Phospho-D-glyceroyl phosphate. D-Glyceraldehyde 3-phosphate + Orthophosphate + NAD+ <=> 3-Phospho-D-glyceroyl phosphate + NADH + H+ (R01061, EC 1.2.1.12). Catalysed by glyceraldehyde 3-phosphate dehydrogenase (phosphorylating): JR316_0010851, JR316_0010852, JR316_0010853.
7) 3-Phospho-D-glyceroyl phosphate <=> 3-Phospho-D-glycerate. ATP + 3-Phospho-D-glycerate <=> ADP + 3-Phospho-D-glyceroyl phosphate (R01512, EC 2.7.2.3). Catalysed by phosphoglycerate kinase: JR316_0003333.
8) 3-Phospho-D-glycerate <=> 2-Phospho-D-glycerate. 2-Phospho-D-glycerate <=> 3-Phospho-D-glycerate (R01518, EC 5.4.2.12). Catalysed by 2,3-bisphosphoglycerate-independent phosphoglycerate mutase: JR316_0007656.
9) 2-Phospho-D-glycerate <=> Phosphoenolpyruvate. 2-Phospho-D-glycerate <=> Phosphoenolpyruvate + H2O (R00658, EC 4.2.1.11). Catalysed by enolase 1/2/3: JR316_0000518, JR316_0000519.
10) Phosphoenolpyruvate => Pyruvate. ATP + Pyruvate <=> ADP + Phosphoenolpyruvate (R00200, EC 2.7.1.40). Catalysed by pyruvate kinase: JR316_0001110.

[Pyruvate oxidation, pyruvate => acetyl-CoA (module M00307, complete in this genome)]
1) Pyruvate + Thiamin diphosphate => 2-(alpha-Hydroxyethyl)thiamine diphosphate. Pyruvate + Thiamin diphosphate <=> 2-(alpha-Hydroxyethyl)thiamine diphosphate + CO2 (R00014, EC 1.2.4.1, 4.1.1.1). Catalysed by pyruvate dehydrogenase E1 component subunit alpha: JR316_0000149, JR316_0004072, JR316_0011702; pyruvate dehydrogenase E1 component subunit beta: JR316_0004819; pyruvate decarboxylase: JR316_0006425, JR316_0007063.
2) 2-(alpha-Hydroxyethyl)thiamine diphosphate + Enzyme N6-(lipoyl)lysine <=> [Dihydrolipoyllysine-residue acetyltransferase] S-acetyldihydrolipoyllysine + Thiamin diphosphate (R03270, EC 1.2.4.1). Catalysed by pyruvate dehydrogenase E1 component subunit alpha: JR316_0000149, JR316_0004072, JR316_0011702; pyruvate dehydrogenase E1 component subunit beta: JR316_0004819.
3) [Dihydrolipoyllysine-residue acetyltransferase] S-acetyldihydrolipoyllysine <=> Acetyl-CoA + Enzyme N6-(dihydrolipoyl)lysine. Acetyl-CoA + Enzyme N6-(dihydrolipoyl)lysine <=> CoA + [Dihydrolipoyllysine-residue acetyltransferase] S-acetyldihydrolipoyllysine (R02569, EC 2.3.1.12). Catalysed by pyruvate dehydrogenase E2 component (dihydrolipoyllysine-residue acetyltransferase): JR316_0000874.
* Alternative to steps 1-3: Pyruvate => Acetyl-CoA. Pyruvate + CoA + NAD+ <=> Acetyl-CoA + CO2 + NADH + H+ (R00209, EC 1.2.1.104). Catalysed by pyruvate dehydrogenase E1 component subunit alpha: JR316_0000149, JR316_0004072, JR316_0011702; pyruvate dehydrogenase E1 component subunit beta: JR316_0004819; dihydrolipoyl dehydrogenase: JR316_0011840; pyruvate dehydrogenase E2 component (dihydrolipoyllysine-residue acetyltransferase): JR316_0000874.
4) Enzyme N6-(dihydrolipoyl)lysine <=> Enzyme N6-(lipoyl)lysine. Enzyme N6-(dihydrolipoyl)lysine + NAD+ <=> Enzyme N6-(lipoyl)lysine + NADH + H+ (R07618, EC 1.8.1.4). Catalysed by dihydrolipoyl dehydrogenase: JR316_0011840.

[Further reactions]
* D-Fructose 1,6-bisphosphate => D-Fructose 6-phosphate. D-Fructose 1,6-bisphosphate + H2O <=> D-Fructose 6-phosphate + Orthophosphate (R00762, EC 3.1.3.11). Catalysed by fructose-1,6-bisphosphatase I: JR316_0003759.
* alpha-D-Glucose <=> beta-D-Glucose (R01602, EC 5.1.3.3). Catalysed by aldose 1-epimerase: JR316_0004486.
* beta-D-Glucose => beta-D-Glucose 6-phosphate. ATP + beta-D-Glucose <=> ADP + beta-D-Glucose 6-phosphate (R01600, EC 2.7.1.1). Catalysed by hexokinase: JR316_0004984, JR316_0012877.
* alpha-D-Glucose 6-phosphate <=> beta-D-Glucose 6-phosphate (R02739, EC 5.3.1.9). Catalysed by glucose-6-phosphate isomerase: JR316_0010256.
* alpha-D-Glucose 6-phosphate <=> beta-D-Fructose 6-phosphate (R02740, EC 5.3.1.9). Catalysed by glucose-6-phosphate isomerase: JR316_0010256.
* Acetate => Acetyl-CoA. ATP + Acetate + CoA <=> AMP + Diphosphate + Acetyl-CoA (R00235, EC 6.2.1.1). Catalysed by acetyl-CoA synthetase: JR316_0012920.
* 2-(alpha-Hydroxyethyl)thiamine diphosphate => Acetaldehyde. Acetaldehyde + Thiamin diphosphate <=> 2-(alpha-Hydroxyethyl)thiamine diphosphate (R00755, EC 4.1.1.1). Catalysed by pyruvate decarboxylase: JR316_0006425, JR316_0007063.
* Acetaldehyde <=> Acetate. Acetaldehyde + NAD+ + H2O <=> Acetate + NADH + H+ (R00710, EC 1.2.1.3). Catalysed by aldehyde dehydrogenase (NAD+): JR316_0000075, JR316_0005026, JR316_0006509, JR316_0007701, JR316_0007750, JR316_0007751, JR316_0008679, JR316_0011302, JR316_0011306.
* Ethanol <=> Acetaldehyde. Ethanol + NADP+ <=> Acetaldehyde + NADPH + H+ (R00746, EC 1.1.1.2). Catalysed by alcohol dehydrogenase (NADP+): JR316_0009580, JR316_0009591.
* Ethanol <=> Acetaldehyde. Ethanol + NAD+ <=> Acetaldehyde + NADH + H+ (R00754, EC 1.1.1.1). Catalysed by S-(hydroxymethyl)glutathione dehydrogenase / alcohol dehydrogenase: JR316_0004541; alcohol dehydrogenase, propanol-preferring: JR316_0008859.
* D-Glucose 1-phosphate <=> alpha-D-Glucose 6-phosphate (R00959, EC 5.4.2.2). Catalysed by phosphoglucomutase: JR316_0008002.

[Modules complete in this genome]
* Glycolysis, core module involving three-carbon compounds (M00002)
* Glycolysis (Embden-Meyerhof pathway), glucose => pyruvate (M00001)
* Pyruvate oxidation, pyruvate => acetyl-CoA (M00307)
